Amplification and expansion of oncogenic pathways as metastatic traits
Organism: Bos taurus. WikiPathways WP3678.
This pathway was inferred from Homo sapiens pathway WP3678.gpml (WP3678_r140880) with a 100.0% conversion rate.
Classified as: cancer pathway; cancer; disease pathway; von Hippel-Lindau disease

This pathway is based on Figure 4 of "Origins of metastatic traits."(See Bibliography).The majority of cancer cells released from tumors die off, so cancer biologists are trying to figure out exactly what gives certain cells the ability to colonize other distant organs. Specific genes and mediators of metastasis have been identified, but it remains mostly unknown how cancer cells acquire these traits.
Metastatic traits acquired by a quantitative gain in pathway output: These pathways demonstrate metastatic traits acquired by a quantitative gain in pathway output. The PI3K-Akt signaling pathway, which is augmented by VCAM-1 and SRC, leads to increased cell survival, a significant metastatic trait. Similarly, TCF augments the output of the NOTCH and, along with periostin, Wnt signaling pathways. As the signaling of these pathways increases, the metastatic and oncogenic potential of the cell also increase.
Metastatic traits acquired by a qualitative expansion of pathway output: This pathway demonstrates metastatic traits acquired by a qualitative expansion of pathway output. Loss of the von Hippel-Lindau tumor suppressor (VHL) in renal cell carcinoma leads to increased activation of hypoxia-inducible transcription factors (HIFs). Histone H3K27 and CYTIP give the VHL-HIF pathway access to new target genes. Each of these new target genes, in this case CXCR4, VEGFA, and CYTIP, lead to an increase in a metastatic trait. Here, the level of metastatic fitness is not linearly proportional to pathway activity; rather, the pathway activates an additional set of factors that affect metastatic fitness.

Proteins on this pathway have targeted assays available via the CPTAC Assay Portal.

How the pathway is wired (the order is not curated; it follows the arrows of the diagram):
1. Receptor tyrosine kinase leads to PIK3CG (promoted by VCAM1 (LOC534578))
2. PIK3CG leads to Cell survival (dashed line)
3. VHL inhibits EPAS1
4. EPAS1 leads to Histone H3K27 demethylation; DNA demethylation
5. Histone H3K27 demethylation; DNA demethylation leads to CXCR4
6. Histone H3K27 demethylation; DNA demethylation leads to VEGFA
7. Histone H3K27 demethylation; DNA demethylation leads to CYTIP
8. CXCR4 leads to Chemotaxis
9. VEGFA leads to Tumorigenesis
10. CYTIP leads to Survival
11. GPCR leads to PIK3CG (promoted by SRC)
12. JAG1 leads to NOTCH1
13. NOTCH1 leads to Stemness
14. POSTN leads to WNT2
15. WNT2 leads to TCFs (TCF7, TCF7L1, TCF7L2, LEF1)
16. TCFs (TCF7, TCF7L1, TCF7L2, LEF1) leads to Stemness
17. TNC leads to NOTCH1
18. TNC leads to TCFs (TCF7, TCF7L1, TCF7L2, LEF1)

Members (17): LOC534578, SRC, POSTN, VHL, VEGFA, CYTIP, JAG1, PIK3CG, TCF7, TNC, NOTCH1, CXCR4, WNT2, EPAS1, TCF7L1, TCF7L2, LEF1

Diagram labels: Metastatic traits acquired by a qualitative expansion of pathway output; Metastatic traits acquired by a quantitative gain in pathway output
References:
- Vanharanta S et al. (2013) Origins of metastatic traits. Cancer Cell. PMID 24135279